One subsystem of Gut microbiome atlas model msp_0819, a genome-scale metabolic model of Candidatus Gastranaerophilales bacterium HUM 2 / Candidatus Melainabacteria bacterium MEL.A1 (metagenomic species pangenome msp_0819): 12 reactions.
The model file names no subsystems; reactions are grouped by the subsystem or pathway that their identifiers have in BiGG, VMH, KEGG or MetaCyc, so a group may be only a fragment of its pathway.

1. sn-Glycerol-3-phosphate:NAD+ 2-oxidoreductase, EC 1.1.1.8, 1.1.1.94, 1.1.1.261
   NADH + H+ + Glycerone-phosphate => NAD + Glycerol-3-phosphate  (cytosol)

2. CTP:sn-glycerol-3-phosphate cytidylyltransferase, EC 2.7.7.39
   CTP + Glycerol-3-phosphate <=> PPi + CDPglycerol  (cytosol)

3. CDPglycerol phosphoglycerohydrolase, EC 3.6.1.16
   H2O + CDPglycerol => CMP + Glycerol-3-phosphate  (cytosol)

4. CDPdiacylglycerol:sn-glycerol-3-phosphate 3-phosphatidyltransferase, EC 2.7.8.5
   Glycerol-3-phosphate + CDP-diacylglycerol => CMP + Phosphatidylglycerophosphate  (cytosol)

5. sn-Glycero-3-phosphocholine glycerophosphohydrolase, EC 3.1.4.2, 3.1.4.46
   H2O + Glycerophosphocholine => Glycerol-3-phosphate + Choline  (cytosol)

6. sn-Glycero-3-phosphoethanolamine glycerophosphohydrolase, EC 3.1.4.2, 3.1.4.46
   H2O + Glycerophosphoethanolamine => Glycerol-3-phosphate + Aminoethanol  (cytosol)

7. CTP:choline-phosphate cytidylyltransferase, EC 2.7.7.15
   CTP + Phosphocholine <=> PPi + CDPcholine  (cytosol)

8. Phosphatidylcholine phosphatidohydrolase, EC 3.1.4.4
   H2O + Lecithin => Choline + 1,2-diacyl-sn-glycerol 3-phosphate  (cytosol)

9. CTP:phosphatidate cytidyltransferase, EC 2.7.7.41
   CTP + 1,2-diacyl-sn-glycerol 3-phosphate <=> PPi + CDP-diacylglycerol  (cytosol)

10. rxn06081, EC 2.7.8.-
   CDP-diacylglycerol + Phosphatidylglycerol => CMP + Cardiolipin  (cytosol)

11. Phosphatidylethanolamine phosphatidohydrolase, EC 3.1.4.4
   H2O + H+ + Phosphatidylethanolamine => Aminoethanol + 1,2-diacyl-sn-glycerol 3-phosphate  (cytosol)

12. rxn06233, EC 1.1.1.101
   NADPH + H+ + Acylglycerone phosphate => NADP + 1-Acyl-sn-glycerol 3-phosphate  (cytosol)

Subsystem: Glycerophospholipid metabolism